# Carbohydrate metabolism > oxidative pentose phosphate pathway > non-oxidative phase > ribose 5-phosphate isomerase

Organism: Anthoceros agrestis
Source: MapMan bin assignment (PLAZA 5.0)

Genes assigned to this bin (1):
- AagrBONN_evm.TU.Sc2ySwM_228.4077

Identifier: 3.9.2.1
Parent bin: Carbohydrate metabolism > oxidative pentose phosphate pathway > non-oxidative phase
